D-Alanine Metabolism (SMP0379430)

Organism: Bacteroides sp. 4_1_36
Category: Metabolite Pathway / Metabolic
Propagated by homology from SMP0000791

Summary:
L-Alanine is an essential component of both proteins and Peptidoglycan. Peptidoglycan also contain about three molecules of D-alanine for every L-alanine, comprising of only about 10% of the total alanine synthesized flowing into peptidoglycan. (More info can be found at L-alanine metabolism pathway: PW000788 or SMP0000810) In this pathway, D-amino acid dehydrogenase degrades D-alanine to form pyruvate, pyruvate then serving as a source of carbon for central metabolism. D-alanine can be formed by either biosynthetic alanine racemase or catabolic alanine racemase. D-alanine is required for forming cell wall peptidoglycan (murein). D-alanine is metabolized by ATP driven D-alanine ligase A and B resulting in D-alanyl-D-alanine. This product is incorporated into peptidoglycan biosynthesis.

Proteins:
D-alanine--D-alanine ligase; Reductase; Pyruvate dehydrogenase

Genes in the diagram:
DXB40_09820, DXD65_04480, DXD65_11560, DXD65_09420

Compounds and other labels in the diagram:
1,6-Anhydrous-N-Acetylmuramyl-tetrapeptide; 1,6-Anhydrous-N-Acetylmuramyl-tripeptide; Adenosine diphosphate; Adenosine triphosphate; Ammonium; an electron-transfer quinone; Aspartate; D-Alanine; D-Alanyl-D-alanine; electron-transfer quinol; L-Alanine;  L-Glutamate; Ornithine; Phosphate; Protein; Pyruvic acid; quinol; Quinone; Water